Pathway: Cysteine and methionine metabolism - Pyricularia grisea
KEGG pathway pgri00270
Organism: Pyricularia grisea (Eukaryotes > Fungi > Ascomycetes > Sordariomycetes)
Projected from a reference pathway through KEGG orthologs, so not all of it need apply to this organism.
Class: Metabolism > Amino acid metabolism

Cysteine and methionine are sulfur-containing amino acids. Cysteine is synthesized from serine through different pathways in different organism groups. In bacteria and plants, cysteine is converted from serine (via acetylserine) by transfer of hydrogen sulfide. In animals, methionine-derived homocysteine is used as sulfur source and its condensation product with serine (cystathionine) is converted to cysteine. Cysteine is metabolized to pyruvate in multiple routes. Methionine is an essential amino acid, which animals cannot synthesize. In bacteria and plants, methionine is synthesized from aspartate. S-Adenosylmethionine (SAM), synthesized from methionine and ATP, is a methyl group donor in many important transfer reactions including DNA methylation for regulation of gene expression. SAM may also be used to regenerate methionine in the methionine salvage pathway.

## Methionine salvage pathway (module M00034, complete in this genome)
1) L-Methionine => S-Adenosyl-L-methionine. Orthophosphate + Diphosphate + S-Adenosyl-L-methionine <=> ATP + L-Methionine + H2O (R00177, EC 2.5.1.6). Catalysed by S-adenosylmethionine synthetase: PgNI_08958.
2) S-Adenosyl-L-methionine => S-Adenosylmethioninamine. S-Adenosyl-L-methionine + H+ <=> S-Adenosylmethioninamine + CO2 (R00178, EC 4.1.1.50). Catalysed by S-adenosylmethionine decarboxylase: PgNI_02657.
3) S-Adenosylmethioninamine => 5'-Methylthioadenosine. S-Adenosylmethioninamine + Putrescine <=> 5'-Methylthioadenosine + Spermidine (R01920, EC 2.5.1.16). Catalysed by spermidine synthase: PgNI_01662.
4) 5'-Methylthioadenosine => 5-Methylthio-D-ribose. Reaction R01401. No gene is listed for this step.
5) 5-Methylthio-D-ribose => S-Methyl-5-thio-D-ribose 1-phosphate. Reaction R04143. No gene is listed for this step.
- Alternative to steps 4-5: 5'-Methylthioadenosine => S-Methyl-5-thio-D-ribose 1-phosphate. 5'-Methylthioadenosine + Orthophosphate <=> Adenine + S-Methyl-5-thio-D-ribose 1-phosphate (R01402, EC 2.4.2.28). Catalysed by 5'-methylthioadenosine phosphorylase: PgNI_00914.
6) S-Methyl-5-thio-D-ribose 1-phosphate <=> S-Methyl-5-thio-D-ribulose 1-phosphate (R04420, EC 5.3.1.23). Catalysed by methylthioribose-1-phosphate isomerase: PgNI_05207.
7) S-Methyl-5-thio-D-ribulose 1-phosphate => 2,3-Diketo-5-methylthiopentyl-1-phosphate. S-Methyl-5-thio-D-ribulose 1-phosphate <=> 2,3-Diketo-5-methylthiopentyl-1-phosphate + H2O (R07392, EC 4.2.1.109). Catalysed by methylthioribulose-1-phosphate dehydratase: PgNI_03886.
8) 2,3-Diketo-5-methylthiopentyl-1-phosphate => 2-Hydroxy-3-keto-5-methylthiopentenyl-1-phosphate. Reaction R07393. No gene is listed for this step.
9) 2-Hydroxy-3-keto-5-methylthiopentenyl-1-phosphate => 1,2-Dihydroxy-5-(methylthio)pent-1-en-3-one. Reaction R07394. No gene is listed for this step.
- Alternative to steps 8-9: 2,3-Diketo-5-methylthiopentyl-1-phosphate => 1,2-Dihydroxy-5-(methylthio)pent-1-en-3-one. 2,3-Diketo-5-methylthiopentyl-1-phosphate + H2O <=> 1,2-Dihydroxy-5-(methylthio)pent-1-en-3-one + Orthophosphate (R07395, EC 3.1.3.77). Catalysed by enolase-phosphatase E1: PgNI_04613.
10) 1,2-Dihydroxy-5-(methylthio)pent-1-en-3-one => 4-Methylthio-2-oxobutanoic acid. 1,2-Dihydroxy-5-(methylthio)pent-1-en-3-one + Oxygen <=> 4-Methylthio-2-oxobutanoic acid + Formate (R07364, EC 1.13.11.54). Catalysed by 1,2-dihydroxy-3-keto-5-methylthiopentene dioxygenase: PgNI_00848.
11) 4-Methylthio-2-oxobutanoic acid => L-Methionine. Reaction R07396 or R12507. No gene is listed for this step.

## Methionine biosynthesis, aspartate => homoserine => methionine (module M00017, complete in this genome)
1) L-Aspartate => 4-Phospho-L-aspartate. ATP + L-Aspartate <=> ADP + 4-Phospho-L-aspartate (R00480, EC 2.7.2.4). Catalysed by aspartate kinase: PgNI_05957.
2) 4-Phospho-L-aspartate => L-Aspartate 4-semialdehyde. L-Aspartate 4-semialdehyde + Orthophosphate + NADP+ <=> 4-Phospho-L-aspartate + NADPH + H+ (R02291, EC 1.2.1.11). Catalysed by aspartate-semialdehyde dehydrogenase: PgNI_10300.
3) L-Aspartate 4-semialdehyde <=> L-Homoserine. L-Homoserine + NAD+ <=> L-Aspartate 4-semialdehyde + NADH + H+ (R01773, EC 1.1.1.3). Catalysed by homoserine dehydrogenase: PgNI_08225. Alternatively: L-Homoserine + NADP+ <=> L-Aspartate 4-semialdehyde + NADPH + H+ (R01775, EC 1.1.1.3). Catalysed by homoserine dehydrogenase: PgNI_08225.
4) L-Homoserine <=> O-Succinyl-L-homoserine. Succinyl-CoA + L-Homoserine <=> CoA + O-Succinyl-L-homoserine (R01777, EC 2.3.1.46). Catalysed by homoserine O-acetyltransferase/O-succinyltransferase: PgNI_04042.
5) O-Succinyl-L-homoserine => L-Cystathionine. O-Succinyl-L-homoserine + L-Cysteine <=> L-Cystathionine + Succinate (R03260, EC 2.5.1.48). Catalysed by cystathionine gamma-synthase: PgNI_06261, PgNI_00430.
6) From the product of step 3: L-Homoserine => O-Phospho-L-homoserine. ATP + L-Homoserine <=> ADP + O-Phospho-L-homoserine (R01771, EC 2.7.1.39). Catalysed by homoserine kinase: PgNI_01599.
7) O-Phospho-L-homoserine => L-Cystathionine. Reaction R13363. No gene is listed for this step.
8) L-Cystathionine => L-Homocysteine. L-Cystathionine + H2O <=> L-Homocysteine + Ammonia + Pyruvate (R01286, EC 4.4.1.13). Catalysed by cysteine-S-conjugate beta-lyase: PgNI_03281.
9) L-Homocysteine => L-Methionine. 5-Methyltetrahydropteroyltri-L-glutamate + L-Homocysteine <=> Tetrahydropteroyltri-L-glutamate + L-Methionine (R04405, EC 2.1.1.14). Catalysed by 5-methyltetrahydropteroyltriglutamate--homocysteine methyltransferase: PgNI_05776.

## Methionine degradation (module M00035, complete in this genome)
1) L-Methionine => S-Adenosyl-L-methionine. Reaction R00177 (PgNI_08958), as in step 1 of module M00034.
2) S-Adenosyl-L-methionine => S-Adenosyl-L-homocysteine. S-Adenosyl-L-methionine + DNA cytosine <=> S-Adenosyl-L-homocysteine + 5-Methylcytosine in DNA (R04858, EC 2.1.1.37). Catalysed by DNA (cytosine-5)-methyltransferase 1: PgNI_08380.
3) S-Adenosyl-L-homocysteine => L-Homocysteine. S-Adenosyl-L-homocysteine + H2O <=> Adenosine + L-Homocysteine (R00192, EC 3.13.2.1). Catalysed by adenosylhomocysteinase: PgNI_09606.
4) L-Serine + L-Homocysteine => L-Cystathionine. L-Serine + L-Homocysteine <=> L-Cystathionine + H2O (R01290, EC 4.2.1.22). Catalysed by cystathionine beta-synthase: PgNI_02489.

## Further reactions
- L-Cystathionine <=> L-Cysteine. L-Cystathionine + H2O <=> L-Cysteine + Ammonia + 2-Oxobutanoate (R01001, EC 4.4.1.1). Catalysed by cystathionine gamma-lyase: PgNI_05013.
- O-Acetyl-L-serine + Hydrogen sulfide => L-Cysteine. O-Acetyl-L-serine + Hydrogen sulfide <=> L-Cysteine + Acetate (R00897, EC 2.5.1.47). Catalysed by cysteine synthase: PgNI_00397, PgNI_00877; O-acetylhomoserine/O-acetylserine sulfhydrylase: PgNI_07609.
- 1,2-Dihydroxy-5-(methylthio)pent-1-en-3-one => 3-(Methylthio)propanoate. 1,2-Dihydroxy-5-(methylthio)pent-1-en-3-one + Oxygen <=> 3-(Methylthio)propanoate + Formate + CO (R07363, EC 1.13.11.53). Catalysed by 1,2-dihydroxy-3-keto-5-methylthiopentene dioxygenase: PgNI_00848.
- L-Homocysteine => L-Methionine. S-Methyl-L-methionine + L-Homocysteine <=> 2 L-Methionine (R11063, EC 2.1.1.10). Catalysed by homocysteine S-methyltransferase: PgNI_11454.
- L-Homoserine => O-Acetyl-L-homoserine. Acetyl-CoA + L-Homoserine <=> CoA + O-Acetyl-L-homoserine (R01776, EC 2.3.1.31). Catalysed by homoserine O-acetyltransferase/O-succinyltransferase: PgNI_04042.
- O-Acetyl-L-homoserine => L-Homocysteine. O-Acetyl-L-homoserine + Thiosulfate + Thioredoxin + H+ <=> L-Homocysteine + Sulfite + Thioredoxin disulfide + Acetate (R02026). Catalysed by cystathionine gamma-synthase: PgNI_06261, PgNI_00430.
- O-Acetyl-L-homoserine => L-Cystathionine. O-Acetyl-L-homoserine + L-Cysteine <=> L-Cystathionine + Acetate (R03217, EC 2.5.1.48). Catalysed by cystathionine gamma-synthase: PgNI_06261, PgNI_00430.
- O-Succinyl-L-homoserine => 2-Oxobutanoate. O-Succinyl-L-homoserine + H2O <=> 2-Oxobutanoate + Succinate + Ammonia (R00999, EC 2.5.1.48). Catalysed by cystathionine gamma-synthase: PgNI_06261, PgNI_00430.
- 2-Oxobutanoate <=> (S)-2-Aminobutanoate. (S)-2-Aminobutanoate + 2-Oxoglutarate <=> 2-Oxobutanoate + L-Glutamate (R10991, EC 2.6.1.42). Catalysed by branched-chain amino acid aminotransferase: PgNI_05198, PgNI_05300, PgNI_05642, PgNI_08319, PgNI_12586.
- (S)-2-Aminobutanoate => gamma-L-Glutamyl-L-2-aminobutyrate. ATP + L-Glutamate + (S)-2-Aminobutanoate <=> ADP + Orthophosphate + gamma-L-Glutamyl-L-2-aminobutyrate (R10993, EC 6.3.2.2). Catalysed by glutamate---cysteine ligase catalytic subunit: PgNI_07747; glutamate---cysteine ligase regulatory subunit: PgNI_04277.
- gamma-L-Glutamyl-L-2-aminobutyrate => Ophthalmate. ATP + gamma-L-Glutamyl-L-2-aminobutyrate + Glycine <=> ADP + Orthophosphate + Ophthalmate (R10994, EC 6.3.2.3). Catalysed by glutathione synthase: PgNI_00863.
- O-Succinyl-L-homoserine => L-Homocysteine. O-Succinyl-L-homoserine + Hydrogen sulfide <=> L-Homocysteine + Succinate (R01288, EC 2.5.1.48). Catalysed by cystathionine gamma-synthase: PgNI_06261, PgNI_00430.
- L-Cysteine <=> Pyruvate. L-Cysteine + H2O <=> Hydrogen sulfide + Pyruvate + Ammonia (R00782, EC 4.4.1.1, 4.4.1.13). Catalysed by cystathionine gamma-lyase: PgNI_05013; cysteine-S-conjugate beta-lyase: PgNI_03281.
- L-Cysteine => 3-Sulfino-L-alanine. L-Cysteine + Oxygen <=> 3-Sulfino-L-alanine (R00893, EC 1.13.11.20). Catalysed by cysteine dioxygenase: PgNI_01777.
- 3-Sulfino-L-alanine => 3-Sulfinylpyruvate. 3-Sulfino-L-alanine + 2-Oxoglutarate <=> 3-Sulfinylpyruvate + L-Glutamate (R02619, EC 2.6.1.1). Catalysed by aspartate aminotransferase, cytoplasmic: PgNI_06734, PgNI_01233; aspartate aminotransferase, mitochondrial: PgNI_00958.
- Mercaptopyruvate => Pyruvate. Mercaptopyruvate + Thioredoxin <=> Hydrogen sulfide + Pyruvate + Thioredoxin disulfide (R03105, EC 2.8.1.2). Catalysed by thiosulfate/3-mercaptopyruvate sulfurtransferase: PgNI_06823.
- L-Cysteine <=> Mercaptopyruvate. L-Cysteine + 2-Oxoglutarate <=> Mercaptopyruvate + Glutamate (R00896, EC 2.6.1.1). Catalysed by aspartate aminotransferase, cytoplasmic: PgNI_06734, PgNI_01233; aspartate aminotransferase, mitochondrial: PgNI_00958.
- L-Cysteate <=> 3-Sulfopyruvate. L-Cysteate + 2-Oxoglutarate <=> 3-Sulfopyruvate + L-Glutamate (R02433, EC 2.6.1.1). Catalysed by aspartate aminotransferase, cytoplasmic: PgNI_06734, PgNI_01233; aspartate aminotransferase, mitochondrial: PgNI_00958.
- L-Cystine => Thiocysteine. L-Cystine + H2O <=> Pyruvate + Ammonia + Thiocysteine (R02408, EC 4.4.1.1, 4.4.1.13). Catalysed by cystathionine gamma-lyase: PgNI_05013; cysteine-S-conjugate beta-lyase: PgNI_03281.
- L-Serine => Dehydroalanine. L-Serine <=> Dehydroalanine + H2O (R00590, EC 4.3.1.17). Catalysed by L-serine/L-threonine ammonia-lyase: PgNI_06034.
- O-Phospho-L-serine <=> 3-Phosphonooxypyruvate. O-Phospho-L-serine + 2-Oxoglutarate <=> 3-Phosphonooxypyruvate + L-Glutamate (R04173, EC 2.6.1.52). Catalysed by phosphoserine aminotransferase: PgNI_06853.
- 3-Phosphonooxypyruvate <=> 3-Phospho-D-glycerate. 3-Phospho-D-glycerate + NAD+ <=> 3-Phosphonooxypyruvate + NADH + H+ (R01513, EC 1.1.1.95). Catalysed by D-3-phosphoglycerate dehydrogenase / 2-oxoglutarate reductase: PgNI_06005, PgNI_07624.
- O-Phospho-L-serine => L-Cysteine. O-Phospho-L-serine + Hydrogen sulfide <=> L-Cysteine + Orthophosphate (R07274, EC 2.5.1.47). Catalysed by cysteine synthase: PgNI_00397, PgNI_00877.
- 1-Aminocyclopropane-1-carboxylate => 2-Oxobutanoate. 1-Aminocyclopropane-1-carboxylate + H2O <=> 2-Oxobutanoate + Ammonia (R00997, EC 3.5.99.7). Catalysed by 1-aminocyclopropane-1-carboxylate deaminase: PgNI_10565.
- L-Methionine S-oxide => L-Methionine. L-Methionine + Thioredoxin disulfide + H2O <=> L-Methionine S-oxide + Thioredoxin (R02025, EC 1.8.4.14). Catalysed by L-methionine (R)-S-oxide reductase: PgNI_07758.
- (2R)-3-Sulfolactate <=> 3-Sulfopyruvate. (2R)-3-Sulfolactate + NAD+ <=> 3-Sulfopyruvate + NADH + H+ (R07136, EC 1.1.1.37). Catalysed by malate dehydrogenase: PgNI_04573, PgNI_11210.

## Other genes on the map
- PgNI_06329: hypothetical protein [K00838; EC 2.6.1.57, 2.6.1.39, 2.6.1.27, 2.6.1.5]

## Modules complete in this genome
- Methionine degradation (M00035)
- Methionine salvage pathway (M00034)
- Cysteine biosynthesis, homocysteine + serine => cysteine (M00338)
- Methionine biosynthesis, aspartate => homoserine => methionine (M00017)
